Ribosome - Fructobacillus americanaquae
KEGG pathway fru03010
Organism: Fructobacillus americanaquae (Prokaryotes > Bacteria > Bacilli > Fructobacillus)
Genes are placed on KEGG's reference pathway by orthology. The organism may not use every step.
Class: Genetic Information Processing > Translation

Genes
- rpsA (M3M36_01040): 30S ribosomal protein S1 [K02945]
- rpsB (M3M36_00235): 30S ribosomal protein S2 [K02967]
- rpsC (M3M36_03080): 30S ribosomal protein S3 [K02982]
- rpsD (M3M36_05160): 30S ribosomal protein S4 [K02986]
- rpsE (M3M36_03030): 30S ribosomal protein S5 [K02988]
- rpsF (M3M36_03450): 30S ribosomal protein S6 [K02990]
- rpsG (M3M36_03145): 30S ribosomal protein S7 [K02992]
- rpsH (M3M36_03045): 30S ribosomal protein S8 [K02994]
- rpsI (M3M36_02915): 30S ribosomal protein S9 [K02996]
- rpsJ (M3M36_03115): 30S ribosomal protein S10 [K02946]
- rpsK (M3M36_02990): 30S ribosomal protein S11 [K02948]
- rpsL (M3M36_03150): 30S ribosomal protein S12 [K02950]
- rpsM (M3M36_02995): 30S ribosomal protein S13 [K02952]
- rpsN (M3M36_01245): 30S ribosomal protein S14 [K02954]
- rpsO (M3M36_06260): 30S ribosomal protein S15 [K02956]
- rpsP (M3M36_01755): 30S ribosomal protein S16 [K02959]
- rpsQ (M3M36_03065): 30S ribosomal protein S17 [K02961]
- rpsR (M3M36_03440): 30S ribosomal protein S18 [K02963]
- rpsS (M3M36_03090): 30S ribosomal protein S19 [K02965]
- rpsT (M3M36_06255): 30S ribosomal protein S20 [K02968]
- rpsU (M3M36_01095): 30S ribosomal protein S21 [K02970]
- rplA (M3M36_04175): 50S ribosomal protein L1 [K02863]
- rplB (M3M36_03095): 50S ribosomal protein L2 [K02886]
- rplC (M3M36_03110): 50S ribosomal protein L3 [K02906]
- rplD (M3M36_03105): 50S ribosomal protein L4 [K02926]
- rplE (M3M36_03050): 50S ribosomal protein L5 [K02931]
- rplF (M3M36_03040): 50S ribosomal protein L6 [K02933]
- rplL (M3M36_04185): 50S ribosomal protein L7/L12 [K02935]
- rplI (M3M36_03430): 50S ribosomal protein L9 [K02939]
- rplJ (M3M36_04180): 50S ribosomal protein L10 [K02864]
- rplK (M3M36_04170): 50S ribosomal protein L11 [K02867]
- rplM (M3M36_02920): 50S ribosomal protein L13 [K02871]
- rplN (M3M36_03060): 50S ribosomal protein L14 [K02874]
- rplO (M3M36_03020): 50S ribosomal protein L15 [K02876]
- rplP (M3M36_03075): 50S ribosomal protein L16 [K02878]
- rplQ (M3M36_02980): 50S ribosomal protein L17 [K02879]
- rplR (M3M36_03035): 50S ribosomal protein L18 [K02881]
- rplS (M3M36_02070): 50S ribosomal protein L19 [K02884]
- rplT (M3M36_06410): 50S ribosomal protein L20 [K02887]
- rplU (M3M36_00095): 50S ribosomal protein L21 [K02888]
- rplV (M3M36_03085): 50S ribosomal protein L22 [K02890]
- rplW (M3M36_03100): 50S ribosomal protein L23 [K02892]
- rplX (M3M36_03055): 50S ribosomal protein L24 [K02895]
- rpmA (M3M36_00100): 50S ribosomal protein L27 [K02899]
- rpmB (M3M36_01855): 50S ribosomal protein L28 [K02902]
- rpmC (M3M36_03070): 50S ribosomal protein L29 [K02904]
- rpmD (M3M36_03025): 50S ribosomal protein L30 [K02907]
- M3M36_02475: type B 50S ribosomal protein L31 [K02909]
- rpmF (M3M36_06390): 50S ribosomal protein L32 [K02911]
- rpmG (M3M36_01250): 50S ribosomal protein L33 [K02913]
- rpmG (M3M36_04155): 50S ribosomal protein L33 [K02913]
- rpmH (M3M36_03875): 50S ribosomal protein L34 [K02914]
- rpmI (M3M36_06405): 50S ribosomal protein L35 [K02916]
- rpmJ (M3M36_03000): 50S ribosomal protein L36 [K02919]
- M3M36_02250: 16S ribosomal RNA [K01977]
- M3M36_03260: 16S ribosomal RNA [K01977]
- M3M36_03835: 16S ribosomal RNA [K01977]
- M3M36_05180: 16S ribosomal RNA [K01977]
- M3M36_02240: 23S ribosomal RNA [K01980]
- M3M36_03250: 23S ribosomal RNA [K01980]
- M3M36_03825: 23S ribosomal RNA [K01980]
- M3M36_05190: 23S ribosomal RNA [K01980]
- rrf (M3M36_02235): 5S ribosomal RNA [K01985]
- rrf (M3M36_03245): 5S ribosomal RNA [K01985]
- rrf (M3M36_03820): 5S ribosomal RNA [K01985]
- rrf (M3M36_05195): 5S ribosomal RNA [K01985]
